Streptococcus thermophilus isolate STH_CIRM_1358
================================================

Carbohydrate-active enzymes of this genome, by CAZy family (locus or protein name [GenBank protein]).
Taxonomy ID: 1308
Lineage: cellular organisms; Bacteria; Bacillati; Bacillota; Bacilli; Lactobacillales; Streptococcaceae; Streptococcus
Glycoside Hydrolases (GH) in 20 proteins; GlycosylTransferases (GT) in 28 proteins; Carbohydrate Esterases (CE) in 3 proteins; Carbohydrate-Binding Modules (CBM) in 6 proteins

GH1
  STHERMO_1067 (PbG) (fragment) [CAD0180076.1]
GH2
  STHERMO_1401 (LacZ) [CAD0180410.1]
GH13
  STHERMO_1548 (AmyS) [CAD0180557.1]
  STHERMO_1039 (fragment) [CAD0180048.1]
  STHERMO_1038 (fragment) [CAD0180047.1]
  STHERMO_1922 (fragment) [CAD0180930.1]
  STHERMO_1423 (fragment) [CAD0180432.1]
  STHERMO_1422 (fragment) [CAD0180431.1]
GH23
  STHERMO_0775 (PvaA) [CAD0179784.1]
GH25
  STHERMO_0718 [CAD0179727.1]
  STHERMO_1043 (fragment) [CAD0180052.1]
  STHERMO_1042 (fragment) [CAD0180051.1]
GH32
  STHERMO_1764 (ScrB) [CAD0180773.1]
GH66
  STHERMO_0159 (fragment) [CAD0179170.1]
GH73
  STHERMO_0123 [CAD0179136.1]
  STHERMO_0883 [CAD0179892.1]
  STHERMO_0511 (MuR) [CAD0179520.1]
GH77
  STHERMO_1026 (MalQ) [CAD0180035.1]
GHnc
  STHERMO_2055 [CAD0181063.1]
GT1
  STHERMO_1088 (fragment) [CAD0180097.1]
GT1+GT1
  STHERMO_1089 [CAD0180098.1]
GT2
  STHERMO_1488 (CsbB) [CAD0180497.1]
  STHERMO_1485 [CAD0180494.1]
  STHERMO_1477 [CAD0180486.1]
  STHERMO_1480 [CAD0180489.1]
  STHERMO_1482 (RgpX) [CAD0180491.1]
  STHERMO_1086 (RfbF) [CAD0180095.1]
GT2+GT8
  STHERMO_1378 (GlyA) [CAD0180387.1]
GT4
  STHERMO_1481 [CAD0180490.1]
  STHERMO_1092 (fragment) [CAD0180101.1]
  STHERMO_0584 (DgS) [CAD0179593.1]
  STHERMO_1087 [CAD0180096.1]
  STHERMO_0585 [CAD0179594.1]
  STHERMO_0425 (GtfA) [CAD0179434.1]
GT8
  STHERMO_0426 (GtfB) [CAD0179435.1]
  STHERMO_1644 (fragment) [CAD0180653.1]
GT28
  STHERMO_0750 (MurG) [CAD0179759.1]
GT35
  STHERMO_1025 (MalP) [CAD0180034.1]
GT51
  STHERMO_0229 [CAD0179240.1]
  STHERMO_0246 (PonA) [CAD0179257.1]
  STHERMO_1904 [CAD0180912.1]
GT111
  STHERMO_1083 [CAD0180092.1]
GT113
  STHERMO_1076 (EpsN) [CAD0180085.1]
GT119
  STHERMO_1217 [CAD0180226.1]
  STHERMO_0501 (FtsW) [CAD0179510.1]
GTnc
  STHERMO_1085 [CAD0180094.1]
CE4
  STHERMO_1573 (fragment) [CAD0180582.1]
  STHERMO_1574 (fragment) [CAD0180583.1]
CE9
  STHERMO_0516 (ManD) [CAD0179525.1]
CBM41+CBM48
  STHERMO_1424 (fragment) [CAD0180433.1]
CBM48+GH13
  STHERMO_1040 (fragment) [CAD0180049.1]
CBM50
  STHERMO_0711 [CAD0179720.1]
  STHERMO_2056 [CAD0181064.1]
  STHERMO_0456 [CAD0179465.1]